EMBL GEMs Ehrlichia muris AS145: Cofactor and Prosthetic Group Biosynthesis
Organism: Ehrlichia muris AS145
92 reactions and 63 genes.
The model file names no subsystems; reactions are grouped by the subsystem or pathway that their identifiers have in BiGG, VMH, KEGG or MetaCyc, so a group may be only a fragment of its pathway.

1. S-adenosylmethione:2-demthylmenaquinole methyltransferase (menaquinone 8) (AMMQLT8), EC 2.1.1.163
   2-Demethylmenaquinol 8 + S-Adenosyl-L-methionine -> S-Adenosyl-L-homocysteine + H+ + Menaquinol 8  (cytosol)
   Genes: WP_024072397.1

2. 4-amino-2-methyl-5-phosphomethylpyrimidine synthetase (AMPMS)
   5-amino-1-(5-phospho-D-ribosyl)imidazole + H2O -> 4-Amino-2-methyl-5-phosphomethylpyrimidine + 2 Formate + 4 H+  (cytosol)
   Genes: WP_024071913.1

3. Phosphomethylpyrimidine kinase (PMPK), EC 2.7.4.7
   4-Amino-2-methyl-5-phosphomethylpyrimidine + ATP -> 2-Methyl-4-amino-5-hydroxymethylpyrimidine diphosphate + ADP  (cytosol)
   Genes: WP_024071823.1

4. Thiamine-phosphate diphosphorylase (TMPPP), EC 2.5.1.3
   2-Methyl-4-amino-5-hydroxymethylpyrimidine diphosphate + 4-Methyl-5-(2-phosphoethyl)-thiazole + H+ -> Diphosphate + Thiamin monophosphate  (cytosol)
   Genes: WP_024071823.1 or WP_024071838.1

5. Thiamine-phosphate kinase (TMPK), EC 2.7.4.16
   ATP + Thiamin monophosphate -> ADP + Thiamine diphosphate  (cytosol)
   Genes: WP_024072126.1

6. Acidphosphatase (THMDP), EC 3.1.3.2
   2 H2O + Thiamine diphosphate -> H+ + 2 Phosphate + Thiamin  (cytosol)

7. 4-amino-2-methyl-5-phosphomethylpyrimidine synthetase (AMPMS2)
   5-amino-1-(5-phospho-D-ribosyl)imidazole + H2O + Nicotinamide adenine dinucleotide -> 4-Amino-2-methyl-5-phosphomethylpyrimidine + 2 Formate + 3 H+ + Nicotinamide adenine dinucleotide - reduced  (cytosol)
   Genes: WP_024071913.1

8. L-aspartate oxidase (ASPO3)
   L-Aspartate + Ubiquinone-8 -> H+ + Iminoaspartate + Ubiquinol-8  (cytosol)

9. Quinolinate synthase (QULNS), EC 2.5.1.72
   Dihydroxyacetone phosphate + Iminoaspartate -> 2 H2O + Phosphate + Quinolinate  (cytosol)
   Genes: WP_024071655.1

10. Nicotinate-nucleotide diphosphorylase (carboxylating) (NNDPR), EC 2.4.2.19
   2 H+ + 5-Phospho-alpha-D-ribose 1-diphosphate + Quinolinate -> CO2 + Nicotinate D-ribonucleotide + Diphosphate  (cytosol)
   Genes: WP_024072536.1

11. Biotin synthase (ala-L producing) (BTS2)
   L-Cysteine + Dethiobiotin -> L-Alanine + Biotin + 2 H+  (cytosol)
   Genes: WP_024072274.1

12. Alanine transaminase (ALATA_L2)
   L-Alanine + Pyridoxal 5'-phosphate -> Pyridoxamine 5'-phosphate + Pyruvate  (cytosol)
   Genes: WP_024072309.1

13. Pyridoxamine 5'-phosphate oxidase (PYAM5PO), EC 1.4.3.5
   H2O + O2 + Pyridoxamine 5'-phosphate -> Hydrogen peroxide + Ammonium + Pyridoxal 5'-phosphate  (cytosol)
   Genes: WP_024071814.1 or WP_024071956.1

14. D-alanine transaminase (ALATA_D2)
   D-Alanine + Pyridoxal 5'-phosphate -> Pyridoxamine 5'-phosphate + Pyruvate  (cytosol)
   Genes: WP_024072309.1

15. 1-deoxy-D-xylulose 5-phosphate synthase (DXPS), EC 2.2.1.7
   Glyceraldehyde 3-phosphate + H+ + Pyruvate -> CO2 + 1-deoxy-D-xylulose 5-phosphate  (cytosol)

16. 1-deoxy-D-xylulose reductoisomerase (DXPRIi), EC 1.1.1.267
   1-deoxy-D-xylulose 5-phosphate + H+ + Nicotinamide adenine dinucleotide phosphate - reduced -> 2-C-methyl-D-erythritol 4-phosphate + Nicotinamide adenine dinucleotide phosphate  (cytosol)
   Genes: WP_024072098.1

17. 2-C-methyl-D-erythritol 4-phosphate cytidylyltransferase (MEPCT), EC 2.7.7.60
   2-C-methyl-D-erythritol 4-phosphate + CTP + H+ -> 4-(cytidine 5'-diphospho)-2-C-methyl-D-erythritol + Diphosphate  (cytosol)
   Genes: WP_024071734.1

18. 4-(cytidine 5'-diphospho)-2-C-methyl-D-erythritol kinase (CDPMEK), EC 2.7.1.148
   4-(cytidine 5'-diphospho)-2-C-methyl-D-erythritol + ATP -> 2-phospho-4-(cytidine 5'-diphospho)-2-C-methyl-D-erythritol + ADP + H+  (cytosol)
   Genes: WP_024071952.1

19. 2-C-methyl-D-erythritol 2,4-cyclodiphosphate synthase (MECDPS), EC 4.6.1.12
   2-phospho-4-(cytidine 5'-diphospho)-2-C-methyl-D-erythritol -> 2-C-methyl-D-erythritol 2,4-cyclodiphosphate + CMP  (cytosol)
   Genes: WP_024071733.1

20. 2C-methyl-D-erythritol 2,4 cyclodiphosphate dehydratase (MECDPDH2)
   2-C-methyl-D-erythritol 2,4-cyclodiphosphate + Nicotinamide adenine dinucleotide - reduced -> 1-hydroxy-2-methyl-2-(E)-butenyl 4-diphosphate + H2O + Nicotinamide adenine dinucleotide  (cytosol)
   Genes: WP_024072096.1

21. 1-hydroxy-2-methyl-2-(E)-butenyl 4-diphosphate reductase (dmpp) (DMPPS), EC 1.17.1.2
   H+ + 1-hydroxy-2-methyl-2-(E)-butenyl 4-diphosphate + Nicotinamide adenine dinucleotide - reduced -> Dimethylallyl diphosphate + H2O + Nicotinamide adenine dinucleotide  (cytosol)
   Genes: WP_024072148.1 or WP_024072236.1

22. Dimethylallyltranstransferase (DMATT), EC 2.5.1.1
   Dimethylallyl diphosphate + Isopentenyl diphosphate -> Geranyl diphosphate + Diphosphate  (cytosol)
   Genes: WP_024071690.1 or WP_044171621.1

23. Geranyltranstransferase (GRTT), EC 2.5.1.10
   Geranyl diphosphate + Isopentenyl diphosphate -> Farnesyl diphosphate + Diphosphate  (cytosol)
   Genes: WP_024071690.1 or WP_044171621.1

24. Heme O synthase (HEMEOS), EC 2.5.1.-
   Farnesyl diphosphate + H2O + Protoheme -> Heme O + Diphosphate  (cytosol)
   Genes: WP_024072402.1

25. Octaprenyl pyrophosphate synthase (OCTDPS), EC 2.5.1.90
   Farnesyl diphosphate + 5 Isopentenyl diphosphate -> All-trans-Octaprenyl diphosphate + 5 Diphosphate  (cytosol)
   Genes: WP_024071690.1

26. 1,4-dihydroxy-2-naphthoate octaprenyltransferase (DHNAOT)
   1,4-Dihydroxy-2-naphthoate + All-trans-Octaprenyl diphosphate -> 2-Demethylmenaquinone 8 + CO2 + H+ + Diphosphate  (cytosol)

27. S-adenosylmethione:2-demethylmenaquinone methyltransferase (AMMQT8_2)
   2-Demethylmenaquinone 8 + S-Adenosyl-L-methionine -> S-Adenosyl-L-homocysteine + H+ + Menaquinone 8  (cytosol)
   Genes: WP_024072397.1

28. Hydroxybenzoate octaprenyltransferase (HBZOPT), EC 2.5.1.39
   4-Hydroxybenzoate + All-trans-Octaprenyl diphosphate -> 3-Octaprenyl-4-hydroxybenzoate + Diphosphate  (cytosol)
   Genes: WP_024072204.1

29. Octaprenyl-hydroxybenzoate decarboxylase (OPHBDC), EC 4.1.1.98
   3-Octaprenyl-4-hydroxybenzoate + H+ -> 2-Octaprenylphenol + CO2  (cytosol)

30. 2-Octaprenylphenol hydroxylase (OPHHX)
   2-Octaprenylphenol + 0.5 O2 -> 2-Octaprenyl-6-hydroxyphenol  (cytosol)
   Genes: WP_024071881.1

31. 1-hydroxy-2-methyl-2-(E)-butenyl 4-diphosphate reductase (ipdp) (IPDPS), EC 1.17.1.2
   H+ + 1-hydroxy-2-methyl-2-(E)-butenyl 4-diphosphate + Nicotinamide adenine dinucleotide - reduced -> H2O + Isopentenyl diphosphate + Nicotinamide adenine dinucleotide  (cytosol)
   Genes: WP_024072148.1 or WP_024072236.1

32. Pyridoxine 5'-phosphate synthase (PDX5PS)
   1-deoxy-D-xylulose 5-phosphate + Nicotinamide adenine dinucleotide + O-Phospho-4-hydroxy-L-threonine -> CO2 + H+ + 2 H2O + Nicotinamide adenine dinucleotide - reduced + Pyridoxine 5'-phosphate + Phosphate  (cytosol)

33. Pyridoxine 5'-phosphate oxidase (PDX5POi), EC 1.4.3.5
   O2 + Pyridoxine 5'-phosphate -> Hydrogen peroxide + Pyridoxal 5'-phosphate  (cytosol)
   Genes: WP_024071814.1 or WP_024071956.1

34. Thiazole phosphate synthesis (THZPSN3)
   ATP + Dehydroglycine + 1-deoxy-D-xylulose 5-phosphate + H+ + IscS with bound sulfur + Nicotinamide adenine dinucleotide phosphate - reduced -> 4-Methyl-5-(2-phosphoethyl)-thiazole + AMP + CO2 + 2 H2O + IscS sulfur acceptor protein + Nicotinamide adenine dinucleotide phosphate + Diphosphate  (cytosol)

35. ISC Cysteine desulfuration (ICYSDS)
   L-Cysteine + IscS sulfur acceptor protein -> L-Alanine + IscS with bound sulfur  (cytosol)
   Genes: WP_024072048.1 or WP_024072049.1

36. ISC [2Fe-2S] regeneration (I2FE2SR)
   [2Fe-1S] desulfurated iron-sulfur cluster + IscS with bound sulfur + IscU scaffold protein -> 4 H+ + IscS sulfur acceptor protein + IscU with bound [2Fe-2S] cluster  (cytosol)
   Genes: WP_024072047.1 and WP_024072048.1

37. ISC [2Fe-2S] Synthesis II (I2FE2SS2)
   Flavin adenine dinucleotide reduced + 2 Fe2+ + 2 IscS with bound sulfur + IscU with bound [2Fe-2S] cluster -> Flavin adenine dinucleotide oxidized + 6 H+ + 2 IscS sulfur acceptor protein + IscU with two bound [2Fe-2S] clusters  (cytosol)
   Genes: WP_024072047.1 and WP_024072048.1 and WP_024072308.1

38. ISC [4Fe-4S] Reduction (I4FE4SR)
   Flavin adenine dinucleotide reduced + 2 H+ + IscU with two bound [2Fe-2S] clusters -> Flavin adenine dinucleotide oxidized + IscU with bound [4Fe-4S] cluster  (cytosol)
   Genes: WP_024072047.1

39. ISC [4Fe-4S] Transfer (I4FE4ST)
   4 H+ + IscU with bound [4Fe-4S] cluster -> [4Fe-4S] iron-sulfur cluster + IscU scaffold protein  (cytosol)
   Genes: WP_024072046.1 and WP_024072047.1

40. Lipoate synthase (LIPOS)
   [4Fe-4S] iron-sulfur cluster + 2 S-Adenosyl-L-methionine + H+ + Nicotinamide adenine dinucleotide + Octanoate (protein bound) -> [2Fe-2S] iron-sulfur cluster + 2 5'-Deoxyadenosine + 2 Fe2+ + Lipoate (protein bound) + 2 L-Methionine + Nicotinamide adenine dinucleotide - reduced  (cytosol)
   Genes: WP_024072159.1

41. Biotin synthase (BTS5)
   [2Fe-2S] iron-sulfur cluster + S-Adenosyl-L-methionine + Dethiobiotin -> [2Fe-1S] desulfurated iron-sulfur cluster + Biotin + 5'-Deoxyadenosine + H+ + L-Methionine  (cytosol)
   Genes: WP_024072274.1

42. Biotin synthase (BTS3r), EC 2.8.1.6
   Dethiobiotin + 2 Sulfur <-> Biotin + Hydrogen sulfide  (cytosol)

43. 5'-deoxyadenosine nuclosidase (5DOAN)
   5'-Deoxyadenosine + H2O -> 5'-deoxyribose + Adenine  (cytosol)

44. Ferrochelatase (FCLT), EC 4.99.1.1
   Fe2+ + Protoporphyrin -> 2 H+ + Protoheme  (cytosol)
   Genes: WP_024072242.1

45. ISC [2Fe-2S] Transfer (I2FE2ST)
   4 H+ + IscU with bound [2Fe-2S] cluster -> [2Fe-2S] iron-sulfur cluster + IscU scaffold protein  (cytosol)
   Genes: WP_024072046.1 and WP_024072047.1

46. Biotin synthase (BTS4), EC 2.8.1.6
   S-Adenosyl-L-methionine + Dethiobiotin + Sulfur -> Biotin + 5'-Deoxyadenosine + H+ + L-Methionine  (cytosol)
   Genes: WP_024072274.1

47. Chorismate pyruvate lyase (CHRPL), EC 4.1.3.40
   Chorismate -> 4-Hydroxybenzoate + Pyruvate  (cytosol)

48. 3,4-Dihydroxy-2-butanone-4-phosphate synthase (DB4PS), EC 4.1.99.12
   D-Ribulose 5-phosphate -> 3,4-dihydroxy-2-butanone 4-phosphate + Formate + H+  (cytosol)
   Genes: WP_024071663.1 or WP_024071713.1

49. Riboflavin synthase (RBFSa), EC 2.5.1.78
   4-(1-D-Ribitylamino)-5-aminouracil + 3,4-dihydroxy-2-butanone 4-phosphate -> 6,7-Dimethyl-8-(1-D-ribityl)lumazine + 2 H2O + Phosphate  (cytosol)
   Genes: WP_024071929.1 and WP_024072364.1

50. Riboflavin synthase (RBFSb), EC 2.5.1.9
   2 6,7-Dimethyl-8-(1-D-ribityl)lumazine -> 4-(1-D-Ribitylamino)-5-aminouracil + Riboflavin  (cytosol)
   Genes: WP_024071929.1 or WP_024072364.1 or (WP_024071929.1 and WP_024072364.1)

51. Riboflavin kinase (RBFK), EC 2.7.1.26
   ATP + Riboflavin -> ADP + FMN + H+  (cytosol)
   Genes: WP_024072443.1

52. FMN adenylyltransferase (FMNAT), EC 2.7.7.2
   ATP + FMN + H+ -> Flavin adenine dinucleotide oxidized + Diphosphate  (cytosol)
   Genes: WP_024072443.1

53. Dihydroneopterin aldolase reversible (DHNPA2r), EC 4.1.2.25
   Dihydroneopterin <-> 6-hydroxymethyl dihydropterin + Glycolaldehyde  (cytosol)
   Genes: WP_024072036.1 or WP_024072083.1

54. 6-hydroxymethyl-dihydropterin pyrophosphokinase (HPPK2), EC 2.7.6.3
   6-hydroxymethyl dihydropterin + ATP -> 6-hydroxymethyl-dihydropterin pyrophosphate + AMP + H+  (cytosol)
   Genes: WP_024072276.1

55. Dihydropteroate synthase (DHPS2), EC 2.5.1.15
   4-Aminobenzoate + 6-hydroxymethyl-dihydropterin pyrophosphate -> Dihydropteroate + Diphosphate  (cytosol)
   Genes: WP_024072251.1 or WP_024072252.1

56. Dihydrofolate synthase (DHFS), EC 6.3.2.17
   ATP + Dihydropteroate + L-Glutamate -> ADP + 7,8-Dihydrofolate + H+ + Phosphate  (cytosol)
   Genes: WP_024071992.1

57. Dihydrofolate reductase (DHFR), EC 1.5.1.3
   7,8-Dihydrofolate + H+ + Nicotinamide adenine dinucleotide phosphate - reduced <-> Nicotinamide adenine dinucleotide phosphate + 5,6,7,8-Tetrahydrofolate  (cytosol)

58. Erythrose 4-phosphate dehydrogenase (E4PD), EC 1.2.1.72
   D-Erythrose 4-phosphate + H2O + Nicotinamide adenine dinucleotide <-> 4-Phospho-D-erythronate + 2 H+ + Nicotinamide adenine dinucleotide - reduced  (cytosol)
   Genes: WP_024072524.1

59. Erythronate 4-phosphate (4per) dehydrogenase (PERD), EC 1.1.1.290
   4-Phospho-D-erythronate + Nicotinamide adenine dinucleotide <-> H+ + Nicotinamide adenine dinucleotide - reduced + 2-Oxo-3-hydroxy-4-phosphobutanoate  (cytosol)

60. O-Phospho-4-hydroxy-L-threonine:2-oxoglutarate aminotransferase (OHPBAT), EC 2.6.1.52
   L-Glutamate + 2-Oxo-3-hydroxy-4-phosphobutanoate <-> 2-Oxoglutarate + O-Phospho-4-hydroxy-L-threonine  (cytosol)

61. Fe(III) reduction (FE3Ri)
   Flavin adenine dinucleotide reduced + 2 Fe3+ -> Flavin adenine dinucleotide oxidized + 2 Fe2+ + 2 H+  (cytosol)

62. Glutathione oxidoreductase (GTHOr), EC 1.8.1.7
   Oxidized glutathione + H+ + Nicotinamide adenine dinucleotide phosphate - reduced <-> 2 Reduced glutathione + Nicotinamide adenine dinucleotide phosphate  (cytosol)

63. GTP cyclohydrolase I (GTPCI), EC 3.5.4.16
   GTP + H2O -> 2-Amino-4-hydroxy-6-(erythro-1,2,3-trihydroxypropyl)dihydropteridine triphosphate + Formate + H+  (cytosol)
   Genes: WP_024072028.1

64. GTP cyclohydrolase II (25drapp) (GTPCII2), EC 3.5.4.25
   GTP + 3 H2O -> 2,5-Diamino-6-(ribosylamino)-4-(3H)-pyrimidinone 5'-phosphate + Formate + 2 H+ + Diphosphate  (cytosol)
   Genes: WP_024071713.1

65. Diaminohydroxyphosphoribosylaminopryrimidine deaminase (25drapp) (DHPPDA2), EC 3.5.4.26
   2,5-Diamino-6-(ribosylamino)-4-(3H)-pyrimidinone 5'-phosphate + H+ + H2O -> 5-Amino-6-(5'-phosphoribosylamino)uracil + Ammonium  (cytosol)
   Genes: WP_024071744.1

66. 5-amino-6-(5-phosphoribosylamino)uracil reductase (APRAUR), EC 1.1.1.193
   5-Amino-6-(5'-phosphoribosylamino)uracil + H+ + Nicotinamide adenine dinucleotide phosphate - reduced -> 5-Amino-6-(5'-phosphoribitylamino)uracil + Nicotinamide adenine dinucleotide phosphate  (cytosol)
   Genes: WP_024071744.1

67. Pyrimidine phosphatase (PMDPHT), EC 3.1.3.-
   5-Amino-6-(5'-phosphoribitylamino)uracil + H2O -> 4-(1-D-Ribitylamino)-5-aminouracil + Phosphate  (cytosol)

68. Hydroxyethylthiazole kinase (HETZK), EC 2.7.1.50
   4-Methyl-5-(2-hydroxyethyl)-thiazole + ATP -> 4-Methyl-5-(2-phosphoethyl)-thiazole + ADP + H+  (cytosol)

69. Hydroxymethylpyrimidine kinase (ATP) (HMPK1), EC 2.7.1.49
   4-Amino-5-hydroxymethyl-2-methylpyrimidine + ATP -> 4-Amino-2-methyl-5-phosphomethylpyrimidine + ADP + H+  (cytosol)
   Genes: WP_024071823.1

70. Lipoyl(octanoyl) transferase (LIPOCT)
   H+ + Octanoyl-ACP (n-C8:0ACP) -> Acyl carrier protein + Octanoate (protein bound)  (cytosol)
   Genes: WP_024072259.1

71. NAD diphosphatase (NADDP), EC 3.6.1.9
   H2O + Nicotinamide adenine dinucleotide -> AMP + 2 H+ + NMN  (cytosol)
   Genes: WP_024072318.1

72. Nicotinamide-nucleotide adenylyltransferase (NMNAT), EC 2.7.7.18
   ATP + H+ + NMN -> Nicotinamide adenine dinucleotide + Diphosphate  (cytosol)
   Genes: WP_024071907.1

73. NAD kinase (NADK), EC 2.7.1.23
   ATP + Nicotinamide adenine dinucleotide -> ADP + H+ + Nicotinamide adenine dinucleotide phosphate  (cytosol)
   Genes: WP_024072374.1

74. NAD synthase (nh3) (NADS1), EC 6.3.1.5
   ATP + Deamino-NAD+ + Ammonium -> AMP + H+ + Nicotinamide adenine dinucleotide + Diphosphate  (cytosol)
   Genes: WP_024071895.1

75. Naphthoate synthase (NPHS), EC 4.1.3.36
   O-Succinylbenzoyl-CoA -> Coenzyme A + 1,4-Dihydroxy-2-naphthoate  (cytosol)

76. Pantothenate kinase (PNTK), EC 2.7.1.33
   ATP + (R)-Pantothenate -> D-4'-Phosphopantothenate + ADP + H+  (cytosol)
   Genes: WP_024071808.1

77. Phosphopantothenate-cysteine ligase (PPNCL2), EC 6.3.2.5
   D-4'-Phosphopantothenate + CTP + L-Cysteine -> N-((R)-4-Phosphopantothenoyl)-L-cysteine + CMP + H+ + Diphosphate  (cytosol)
   Genes: WP_024071673.1 or WP_024072257.1

78. Phosphopantothenoylcysteine decarboxylase (PPCDC), EC 4.1.1.36
   N-((R)-4-Phosphopantothenoyl)-L-cysteine + H+ -> CO2 + Pantetheine 4'-phosphate  (cytosol)
   Genes: WP_024071673.1 or WP_024072257.1

79. Pantetheine-phosphate adenylyltransferase (PTPATi), EC 2.7.7.3
   ATP + H+ + Pantetheine 4'-phosphate -> Dephospho-CoA + Diphosphate  (cytosol)
   Genes: WP_024071963.1

80. Dephospho-CoA kinase (DPCOAK), EC 2.7.1.24
   ATP + Dephospho-CoA -> ADP + Coenzyme A + H+  (cytosol)
   Genes: WP_024071912.1

81. Pyridoxal kinase (PYDXK), EC 2.7.1.35
   ATP + Pyridoxal -> ADP + H+ + Pyridoxal 5'-phosphate  (cytosol)

82. Ribosylnicotinamide kinase (RNMK), EC 2.7.1.22
   ATP + N Ribosylnicotinamide C11H15N2O5 -> ADP + H+ + NMN  (cytosol)

83. Tyrosine lyase (TYRL), EC 4.1.99.19
   S-Adenosyl-L-methionine + Nicotinamide adenine dinucleotide phosphate - reduced + L-Tyrosine -> P-Cresol + 5'-Deoxyadenosine + Dehydroglycine + H+ + L-Methionine + Nicotinamide adenine dinucleotide phosphate  (cytosol)
   Genes: WP_024072389.1

84. Coproporphyrinogen oxidase (O2 required) (CPPPGO), EC 1.3.3.3
   Coproporphyrinogen III + 2 H+ + O2 -> 2 CO2 + 2 H2O + Protoporphyrinogen IX  (cytosol)
   Genes: WP_024072074.1

85. Protoporphyrinogen oxidase (aerobic) (PPPGO), EC 1.3.3.4
   1.5 O2 + Protoporphyrinogen IX -> 3 H2O + Protoporphyrin  (cytosol)
   Genes: WP_024071727.1 or WP_024072445.1

86. Glutamate-1-semialdehyde aminotransferase (G1SAT), EC 5.4.3.8
   L-Glutamate 1-semialdehyde <-> 5-Amino-4-oxopentanoate  (cytosol)

87. Porphobilinogen synthase (PPBNGS), EC 4.2.1.24
   2 5-Amino-4-oxopentanoate -> H+ + 2 H2O + Porphobilinogen  (cytosol)
   Genes: WP_024071897.1

88. Hydroxymethylbilane synthase (HMBS), EC 4.3.1.8
   H2O + 4 Porphobilinogen -> Hydroxymethylbilane + 4 Ammonium  (cytosol)
   Genes: WP_024071993.1

89. Uroporphyrinogen-III synthase (UPP3S), EC 4.2.1.75
   Hydroxymethylbilane -> H2O + Uroporphyrinogen III  (cytosol)

90. Uroporphyrinogen decarboxylase (uroporphyrinogen III) (UPPDC1), EC 4.1.1.37
   4 H+ + Uroporphyrinogen III -> 4 CO2 + Coproporphyrinogen III  (cytosol)
   Genes: WP_024072540.1

91. Glutamyl-tRNA reductase (GLUTRR), EC 1.2.1.70
   L-Glutamyl-tRNA(Glu) + H+ + Nicotinamide adenine dinucleotide phosphate - reduced -> L-Glutamate 1-semialdehyde + Nicotinamide adenine dinucleotide phosphate + TRNA (Glu)  (cytosol)

92. Glutamyl-tRNA synthetase (GLUTRS), EC 6.1.1.24
   ATP + L-Glutamate + TRNA (Glu) -> AMP + L-Glutamyl-tRNA(Glu) + Diphosphate  (cytosol)
   Genes: WP_024072064.1 or WP_024072387.1

Genes: WP_024072309.1, WP_024072397.1, WP_024071913.1, WP_024071744.1, WP_024072274.1, WP_024071952.1, WP_024072074.1, WP_024071663.1, WP_024071713.1, WP_024071992.1, WP_024072036.1, WP_024072083.1, WP_024072251.1, WP_024072252.1, WP_024071690.1, WP_044171621.1, WP_024072148.1, WP_024072236.1, WP_024071912.1, WP_024072098.1, WP_024072524.1, WP_024072242.1, WP_024072443.1, WP_024072064.1, WP_024072387.1, WP_024072028.1, WP_024072204.1, WP_024072402.1, WP_024071993.1, WP_024071823.1, WP_024072276.1, WP_024072047.1, WP_024072048.1, WP_024072308.1, WP_024072046.1, WP_024072049.1, WP_024072259.1, WP_024072159.1, WP_024072096.1, WP_024071733.1, WP_024071734.1, WP_024072318.1, WP_024072374.1, WP_024071895.1, WP_024071907.1, WP_024072536.1, WP_024071881.1, WP_024071814.1, WP_024071956.1, WP_024071808.1, WP_024071897.1, WP_024071673.1, WP_024072257.1, WP_024071727.1, WP_024072445.1, WP_024071963.1, WP_024071655.1, WP_024071929.1, WP_024072364.1, WP_024072126.1, WP_024071838.1, WP_024072389.1, WP_024072540.1